33028.46 (emmamglass/ProbioticsAndWomensHealth): Benzoate degradation
Organism: Staphylococcus saccharolyticus
7 reactions and 6 genes.
The model file names no subsystems; reactions are grouped by the subsystem or pathway that their identifiers have in BiGG, VMH, KEGG or MetaCyc, so a group may be only a fragment of its pathway.
The model names genes by KEGG entries, such as ecas:ECBG_00910. These are probably homologs, not this organism's own genes.

- 4-Carboxy-4-hydroxy-2-oxoadipate <-> 4-Oxalomesaconate + H2O in the cytosol. 2-Hydroxy-4-oxobutane-1,2,4-tricarboxylate 2,3-hydro-lyase (EC 4.2.1.83), encoded by ecas:ECBG_00910.
- 4-Carboxymuconolactone + H+ -> 3-oxoadipate-enol-lactone + CO2 in the cytosol. 4-Carboxymuconolactone carboxy-lyase (EC 4.1.1.44), encoded by spos:DV702_06790.
- 3-oxoadipate-enol-lactone + H2O <-> 3-Oxoadipate + H+ in the cytosol. 4-Carboxymethylbut-3-en-4-olide enol-lactonohydrolase (EC 3.1.1.24), encoded by sscu:CEP64_11260 or panc:E2636_13700.
- O2 + Catechol -> 2-Hydroxymuconic semialdehyde + H+ in the cytosol. Catechol:oxygen 2,3-oxidoreductase(decyclizing) (EC 1.13.11.2), encoded by scar:DWB96_08425.
- H2O + 2-Hydroxymuconic semialdehyde -> Formate + H+ + Oxopent-4-enoate in the cytosol. 2-Hydroxymuconate-Semialdehyde Formylhydrolase (EC 3.7.1.9), no gene assigned.
- 3-Sulfocatechol + H2O + O2 -> 2-Hydroxymuconate + 2 H+ + Sulfite in the cytosol. 2,3-dihydroxybenzenesulfonate 2,3-dioxygenase (EC 1.13.11.2), encoded by scar:DWB96_08425.
- 2-Hydroxymuconate <-> 4-Oxalocrotonate in the cytosol. 4-oxalocrotonate tautomerase (EC 5.3.2.-, 5.3.2.6), encoded by ser:SERP0934.